Organism: Actinoalloteichus hoggarensis. Proteins placed by automatic annotation (unreviewed entries).

Member. Genes: pgsA2 (AHOG_10100, A0A221W1V5)
  a CDP-1,2-diacyl-sn-glycerol + 1D-myo-inositol 3-phosphate = a 1,2-diacyl-sn-glycero-3-phospho-(1D-myo-inositol-3-phosphate) + CMP + H(+) [RHEA:60504]
  1,2-di-(9Z-octadecenoyl)-sn-glycero-3-cytidine-5'-diphosphate + 1D-myo-inositol 3-phosphate = 1,2-di-(9Z-octadecenoyl)-sn-glycero-3-phospho-(1D-myo-inositol-3-phosphate) + CMP + H(+) [RHEA:61216]

Pathway: phosphatidylinositol phosphate biosynthesis (phospholipid metabolism) in Actinoalloteichus hoggarensis.
